MapMan bin: Amino acid metabolism > degradation > branched-chain amino acid > branched-chain aminotransferase (BCAT)
Species: Selaginella moellendorffii
Database: MapMan bin assignment (PLAZA 5.0)
Identifier: 4.2.7.1
Parent bin: Amino acid metabolism > degradation > branched-chain amino acid

Genes assigned to this bin (4):
- SMO270G0088
- SMO301G0008
- SMO306G0037
- SMO367G1060
